Organism: Fusarium heterosporum. Proteins placed by automatic annotation (unreviewed entries).

Other members. Genes: FHETE_10754 (A0A8H5STP8), FHETE_8249 (A0A8H5T2C5)

Pathway: protein neddylation (protein modification) in Fusarium heterosporum.
